D-glucarate degradation in Amycolatopsis dendrobii

Class: Carbohydrate acid metabolism. Proteins placed by automatic annotation (unreviewed entries).

Sub-pathway: 2,5-dioxopentanoate from D-glucarate
Step 2 of 2: 5-dehydro-4-deoxyglucarate dehydratase (EC 4.2.1.41). Genes: H4281_39720 (A0A7W3W6M3)
  5-dehydro-4-deoxy-D-glucarate + H(+) = 2,5-dioxopentanoate + CO2 + H2O [RHEA:24608]
